A KEGG organism pathway
Organism: Sinorhizobium medicae (Prokaryotes > Bacteria > Alphaproteobacteria > Sinorhizobium)
Genes are placed on KEGG's reference pathway by orthology. The organism may not use every step.

[Genes]
* Smed_1149: type I secretion outer membrane protein, TolC family [K12340]
* Smed_0883: type I secretion membrane fusion protein, HlyD family [K11003]
* Smed_0884: type I secretion system ATPase [K11004]
* Smed_0181: protein-export membrane protein SecD [K12257]
* Smed_1174: protein-export membrane protein SecD [K12257]
* Smed_0972: preprotein translocase, SecE subunit [K03073]
* Smed_1068: preprotein translocase, SecG subunit [K03075]
* Smed_1006: preprotein translocase, SecY subunit [K03076]
* Smed_1173: preprotein translocase, YajC subunit [K03210]
* Smed_0079: 60 kDa inner membrane insertion protein [K03217]
* Smed_2518: preprotein translocase, SecA subunit [K03070; EC 7.4.2.8]
* Smed_3091: signal recognition particle-docking protein FtsY [K03110]
* Smed_3214: protein-export protein SecB [K03071]
* Smed_3095: signal recognition particle protein [K03106; EC 3.6.5.4]
* Smed_1164: twin-arginine translocation protein, TatA/E family subunit [K03116]
* Smed_1165: twin-arginine translocation protein, TatB subunit [K03117]
* Smed_1166: Sec-independent protein translocase, TatC subunit [K03118]
* Smed_6162: Lytic transglycosylase catalytic [K03194]
* Smed_6161: VIRB2 type IV secretion fmaily protein [K03197]
* Smed_6407: VIRB2 type IV secretion fmaily protein [K03197]
* Smed_6160: type IV secretory pathway VirB3 family protein [K03198]
* Smed_6406: type IV secretory pathway VirB3 family protein [K03198]
* Smed_6158: putative virB5 gene [K03200]
* Smed_6156: T-DNA transfer lipoprotein (virB7) [K03202]
* Smed_6399: P-type conjugative transfer protein VirB9 [K03204]
* Smed_6154: P-type conjugative transfer protein VirB9 [K03204]
* Smed_6401: TrbL/VirB6 plasmid conjugal transfer protein [K03201]
* Smed_6157: TrbL/VirB6 plasmid conjugal transfer protein [K03201]
* Smed_6400: VirB8 family protein [K03203]
* Smed_6155: VirB8 family protein [K03203]
* Smed_6153: conjugation TrbI family protein [K03195]
* Smed_6398: conjugation TrbI family protein [K03195]
* Smed_6159: type IV secretion/conjugal transfer ATPase, VirB4 family [K03199; EC 7.4.2.8]
* Smed_6405: type IV secretion/conjugal transfer ATPase, VirB4 family [K03199; EC 7.4.2.8]
* Smed_6397: P-type DNA transfer ATPase VirB11 [K03196; EC 7.4.2.8]
* Smed_6152: P-type DNA transfer ATPase VirB11 [K03196; EC 7.4.2.8]
* Smed_5396: Ti-type conjugative transfer system TraG [K03205; EC 7.4.2.8]
* Smed_6396: TRAG family protein [K03205; EC 7.4.2.8]
* Smed_6143: TRAG family protein [K03205; EC 7.4.2.8]

This pathway is Bacterial secretion system - Sinorhizobium medicae.
KEGG pathway smd03070
Class: Environmental Information Processing > Membrane transport
